# Vesicle trafficking > endocytic trafficking > Retromer-mediated protein recycling > Retromer complex > component VPS26c

Organism: Magnolia biondii
Source: MapMan bin assignment (PLAZA 5.0)

Genes assigned to this bin (1):
- MBI09_g15241_MAGBIO

Identifier: 22.4.2.1.4
Parent bin: Vesicle trafficking > endocytic trafficking > Retromer-mediated protein recycling > Retromer complex
